Acarbose and validamycin biosynthesis - Bordetella pseudohinzii
KEGG pathway bpdz00525
Organism: Bordetella pseudohinzii (Prokaryotes > Bacteria > Betaproteobacteria > Bordetella)
The steps and any description are KEGG's general ones. This genome's genes are matched to them by orthology.
Class: Metabolism > Biosynthesis of other secondary metabolites

[Reactions]
* D-Glucose 1-phosphate => dTDP-glucose. dTTP + D-Glucose 1-phosphate <=> Diphosphate + dTDP-glucose (R02328, EC 2.7.7.24). Catalysed by glucose-1-phosphate thymidylyltransferase: BBN53_19970.
* dTDP-glucose => dTDP-4-oxo-6-deoxy-D-glucose. dTDP-glucose <=> dTDP-4-oxo-6-deoxy-D-glucose + H2O (R06513, EC 4.2.1.46). Catalysed by dTDP-glucose 4,6-dehydratase: BBN53_19980.
